Glycosylphosphatidylinositol-anchor biosynthesis in Brassica rapa

Class: Glycolipid biosynthesis. Proteins placed by automatic annotation (unreviewed entries).

Other members. Genes: Bra003321 (M4CGI8), Bra005376 (M4CMD8), Bra007381 (M4CT39), Bra008568 (M4CWH1), Bra009589 (M4CZE2), Bra011621 (M4D564), Bra016643 (M4DJG5), Bra016807 (M4DJX9), Bra017072 (M4DKP1), Bra017719 (M4DMI4), Bra018604 (M4DQ13), Bra020174 (M4DUI1), Bra024990 (M4E884), Bra026083 (M4EBC4), Bra026734 (M4ED74), Bra026998 (M4EDY8), Bra029630 (M4ELG2), Bra031787 (M4ESK8), Bra039122 (M4FDF1), BRAPAZ1V2_A09P16910.2 (A0A3P5YI34), BRAPAZ1V2_A09P70000.2 (A0A3P5YKJ7), BRAPAZ1V2_A06P53460.2 (A0A3P5YP32), BRAPAZ1V2_A05P10900.2 (A0A3P5YRC7), BRAPAZ1V2_A05P51380.2 (A0A3P5Z0B7), BRAPAZ1V2_A01P03110.2 (A0A3P5ZMN1), BRAPAZ1V2_A02P10240.2 (A0A3P6AF42), BRAPAZ1V2_A08P35760.2 (A0A3P6CB33), BRAPAZ1V2_A08P33990.2 (A0A3P6CCH2), BRAPAZ1V2_A10P34160.2 (A0A3P6DAR5), BRAPAZ1V2_A09P73690.2 (A0A8D9CXV8), BRAPAZ1V2_A09P63540.2 (A0A8D9D2A5), BRAPAZ1V2_A09P76930.2 (A0A8D9G403), BRAPAZ1V2_A06P12950.2 (A0A8D9G4J0), BRAPAZ1V2_A06P05910.2 (A0A8D9G543), BRAPAZ1V2_A05P47110.2 (A0A8D9GD91), BRAPAZ1V2_A03P65390.2 (A0A8D9GQL4), BRAPAZ1V2_A07P25740.2 (A0A8D9HPA1), BRAPAZ1V2_A10P23050.2 (A0A8D9I843)
